One subsystem of EMBL GEMs Sphingomonas wittichii RW1, a genome-scale metabolic model of Sphingomonas wittichii RW1: 15 reactions and 15 genes.
The model file names no subsystems; reactions are grouped by the subsystem or pathway that their identifiers have in BiGG, VMH, KEGG or MetaCyc, so a group may be only a fragment of its pathway.

reaction | equation | compartment | EC | gene rule | PMID
Allantoate amidinohydrolase  reversible | Allantoate + H2O ⇌ (-)-Ureidoglycolate + Urea | cytosol | 3.5.3.4 | - | -
Histidinol-phosphatase | H2O + L-Histidinol phosphate → L-Histidinol + Phosphate | cytosol | 3.1.3.15 | WP_012048891.1 or WP_012048925.1 | -
Histidinol dehydrogenase | H2O + L-Histidinol + 2 NAD+ → 3 H+ + L-Histidine + 2 NADH | cytosol | 1.1.1.23 | WP_012048982.1 | -
Histidase r | L-Histidine → Ammonium + Urocanate | cytosol | 4.3.1.3 | WP_012050806.1 | -
Urocanase | H2O + Urocanate → 4-Imidazolone-5-propanoate | cytosol | 4.2.1.49 | WP_012050804.1 | -
Imidazolonepropionase | H2O + 4-Imidazolone-5-propanoate → H+ + N-Formimidoyl-L-glutamate | cytosol | 3.5.2.7 | WP_012050807.1 | -
FORGLUIH | 2 H+ + H2O + N-Formimidoyl-L-glutamate → Ammonia + N-Formyl-L-glutamate | cytosol | 3.5.3.13 | WP_012050808.1 | -
N-Formyl-L-glutamate amidohydrolase | H2O + N-Formyl-L-glutamate → Formate + L-Glutamate + 2 H+ | cytosol | 3.5.1.68 | WP_012050805.1 | -
Phosphoribosylpyrophosphate synthetase | ATP + Alpha-D-Ribose 5-phosphate ⇌ AMP + H+ + 5-Phospho-alpha-D-ribose 1-diphosphate | cytosol | 2.7.6.1 | WP_012048653.1 | -
ATP phosphoribosyltransferase | ATP + 5-Phospho-alpha-D-ribose 1-diphosphate → Diphosphate + 1-(5-Phosphoribosyl)-ATP | cytosol | 2.4.2.17 | WP_012048983.1 | -
Phosphoribosyl-ATP pyrophosphatase | H2O + 1-(5-Phosphoribosyl)-ATP → H+ + Diphosphate + 1-(5-Phosphoribosyl)-AMP | cytosol | 3.6.1.31 | WP_011951425.1 or WP_012048776.1 | -
Phosphoribosyl-AMP cyclohydrolase | H2O + 1-(5-Phosphoribosyl)-AMP → 1-(5-Phosphoribosyl)-5-[(5-phosphoribosylamino)methylideneamino]imidazole-4-carboxamide | cytosol | 3.5.4.19 | WP_011951425.1 or WP_012048776.1 | -
1-(5-phosphoribosyl)-5-[(5-phosphoribosylamino)methylideneamino)imidazole-4-carboxamide isomerase | 1-(5-Phosphoribosyl)-5-[(5-phosphoribosylamino)methylideneamino]imidazole-4-carboxamide ⇌ 5-[(5-phospho-1-deoxyribulos-1-ylamino)methylideneamino]-1-(5-phosphoribosyl)imidazole-4-carboxamide | cytosol | 5.3.1.16 | WP_012048927.1 | -
Imidazole-glycerol-3-phosphate synthase | L-Glutamine + 5-[(5-phospho-1-deoxyribulos-1-ylamino)methylideneamino]-1-(5-phosphoribosyl)imidazole-4-carboxamide → 5-Amino-1-(5-Phospho-D-ribosyl)imidazole-4-carboxamide + D-erythro-1-(Imidazol-4-yl)glycerol 3-phosphate + L-Glutamate + H+ | cytosol | 4.1.3.- | WP_012048926.1 and WP_012048928.1 | -
Imidazoleglycerol-phosphate dehydratase | D-erythro-1-(Imidazol-4-yl)glycerol 3-phosphate → H2O + 3-(Imidazol-4-yl)-2-oxopropyl phosphate | cytosol | 4.2.1.19 | WP_012048925.1 | -

Subsystem: Histidine metabolism